Organism: Rickettsia peacockii str. Rustic. Proteins placed by automatic annotation (unreviewed entries).

Sub-pathway: L-isoleucine from 2-oxobutanoate
Step 4 of 4: branched-chain-amino-acid transaminase (EC 2.6.1.42). Genes: ilvE (RPR_05550, C4K289)
  L-valine + 2-oxoglutarate = 3-methyl-2-oxobutanoate + L-glutamate [RHEA:24813]
  L-leucine + 2-oxoglutarate = 4-methyl-2-oxopentanoate + L-glutamate [RHEA:18321]
  L-isoleucine + 2-oxoglutarate = (S)-3-methyl-2-oxopentanoate + L-glutamate [RHEA:24801]

Pathway: L-isoleucine biosynthesis (amino-acid biosynthesis) in Rickettsia peacockii str. Rustic.
